Organism: Utricularia gibba
Source: MapMan bin assignment (PLAZA 5.0)

Genes assigned to this bin (1):
- unitig_0.g1519

MapMan bin: Cell cycle organisation > DNA replication > preinitiation > helicase loading factor (CDC6)
Identifier: 13.2.1.4
Parent bin: Cell cycle organisation > DNA replication > preinitiation
